# Linoleic acid metabolism - Tympanuchus pallidicinctus (lesser prairie-chicken)
KEGG pathway tpai00591
Organism: Tympanuchus pallidicinctus (lesser prairie-chicken) (Eukaryotes > Animals > Birds > Galliformes)
Projected from a reference pathway through KEGG orthologs, so not all of it need apply to this organism.
Class: Metabolism > Lipid metabolism

[Reactions]
- Phosphatidylcholine => Linoleate. Phosphatidylcholine + H2O <=> 1-Acyl-sn-glycero-3-phosphocholine + Linoleate (R07064, EC 3.1.1.4). Catalysed by secretory phospholipase A2: PLA2G12B (128077897), PLA2G10 (128078860), PROCA1 (128083735), PLA2G1B (128084083), PLA2G3 (128084167), 128084998, 128085000, 128091794; phospholipase B1, membrane-associated: PLB1 (128090154); cytosolic phospholipase A2: PLA2G4A (128072158), 128085740, 128086480, 128086481, 128086482, PLA2G4B (128087044), PLA2G4F (128087419), 128087420, 128087421, 128087422; calcium-independent phospholipase A2: PLA2G6 (128073413).
- Linoleate => 9(10)-EpOME. Linoleate + Oxygen + NADPH + H+ <=> 9(10)-EpOME + NADP+ + H2O (R07055, EC 1.14.14.1). Catalysed by cytochrome P450 family 2 subfamily C: 128077571.
- Linoleate => 12(13)-EpOME. Linoleate + Oxygen + NADPH + H+ <=> 12(13)-EpOME + NADP+ + H2O (R07056, EC 1.14.14.1). Catalysed by cytochrome P450 family 2 subfamily C: 128077571.
